Adenosylcobalamin biosynthesis in Paludibacter propionicigenes WB4

Class: Cofactor biosynthesis. Proteins placed by automatic annotation (unreviewed entries).

Sub-pathway: cob(II)yrinate a,c-diamide from sirohydrochlorin (anaerobic route)
Step 6 of 10: cobalt-precorrin-5B (C(1))-methyltransferase (EC 2.1.1.195). Genes: cbiD (Palpr_2566, E4T7K4)
  Co-precorrin-5B + S-adenosyl-L-methionine = Co-precorrin-6A + S-adenosyl-L-homocysteine [RHEA:26285]
Step 10 of 10: cobyrinate a,c-diamide synthase (glutamine-hydrolyzing) (EC 6.3.5.11). Genes: cbiA (Palpr_2564, E4T7K2)
  cob(II)yrinate + 2 L-glutamine + 2 ATP + 2 H2O = cob(II)yrinate a,c diamide + 2 L-glutamate + 2 ADP + 2 phosphate + 2 H(+) [RHEA:26289]

Sub-pathway: adenosylcobalamin from cob(II)yrinate a,c-diamide
Step 2 of 7: corrinoid adenosyltransferase (EC 2.5.1.17). Genes: Palpr_2500 (E4T7D8)
  2 cob(II)alamin + reduced [electron-transfer flavoprotein] + 2 ATP = 2 adenosylcob(III)alamin + 2 triphosphate + oxidized [electron-transfer flavoprotein] + 3 H(+) [RHEA:28671]
  2 cob(II)yrinate a,c diamide + reduced [electron-transfer flavoprotein] + 2 ATP = 2 adenosylcob(III)yrinate a,c-diamide + 2 triphosphate + oxidized [electron-transfer flavoprotein] + 3 H(+) [RHEA:11528]
Step 5 of 7: adenosylcobinamide-phosphate guanylyltransferase (EC 2.7.7.62); adenosylcobinamide kinase (EC 2.7.1.156). Genes: Palpr_0794 (E4T2K4)
  adenosylcob(III)inamide phosphate + GTP + H(+) = adenosylcob(III)inamide-GDP + diphosphate [RHEA:22712]
  adenosylcob(III)inamide + ATP = adenosylcob(III)inamide phosphate + ADP + H(+) [RHEA:15769]
  adenosylcob(III)inamide + GTP = adenosylcob(III)inamide phosphate + GDP + H(+) [RHEA:15765]
Step 7 of 7: adenosylcobinamide-GDP ribazoletransferase (EC 2.7.8.26). Genes: cobS (Palpr_0796, E4T2K6)
  alpha-ribazole 5'-phosphate + adenosylcob(III)inamide-GDP = adenosylcob(III)alamin 5'-phosphate + GMP + H(+) [RHEA:23560]
  alpha-ribazole + adenosylcob(III)inamide-GDP = adenosylcob(III)alamin + GMP + H(+) [RHEA:16049]

Not placed at a step:
Other members. Genes: cobQ (Palpr_0790, E4T2K0), cobD (Palpr_0792, E4T2K2), cbiM (Palpr_2560, E4T7J8), cbiN (Palpr_2561, E4T7J9), Palpr_2565 (E4T7K3), Palpr_2567 (E4T7K5), Palpr_2568 (E4T7K6), Palpr_2569 (E4T7K7), Palpr_2570 (E4T7K8), Palpr_2572 (E4T7L0), Palpr_2573 (E4T7L1)
